# Nitrotoluene degradation - Labrenzia sp. THAF35
KEGG pathway labt00633
Organism: Labrenzia sp. THAF35 (Prokaryotes > Bacteria > Alphaproteobacteria > Labrenzia)
The steps and any description are KEGG's general ones. This genome's genes are matched to them by orthology.
Class: Metabolism > Xenobiotics biodegradation and metabolism

[Reactions]
Trinitrotoluene => 4-Hydroxylamino-2,6-dinitrotoluene. Trinitrotoluene + 2 NADPH + 2 H+ <=> 4-Hydroxylamino-2,6-dinitrotoluene + 2 NADP+ + H2O (R08014, EC 1.-.-.-). Catalysed by N-ethylmaleimide reductase: nemA1 (FIU93_09840), nemA2 (FIU93_23340).
Trinitrotoluene => 4-Hydroxylamino-2,6-dinitrotoluene. Trinitrotoluene + 2 NADH + 2 H+ <=> 4-Hydroxylamino-2,6-dinitrotoluene + 2 NAD+ + H2O (R08017, EC 1.-.-.-). Catalysed by N-ethylmaleimide reductase: nemA1, nemA2.
Trinitrotoluene => 2-Hydroxylamino-4,6-dinitrotoluene. Trinitrotoluene + 2 NADH + 2 H+ <=> 2-Hydroxylamino-4,6-dinitrotoluene + 2 NAD+ + H2O (R08042, EC 1.-.-.-). Catalysed by N-ethylmaleimide reductase: nemA1, nemA2.
